Organism: Flaviflexus salsibiostraticola. Proteins placed by automatic annotation (unreviewed entries).

Sub-pathway: glycine from L-serine
Step 1 of 1: glycine hydroxymethyltransferase (EC 2.1.2.1). Genes: glyA (EJO69_04605, A0A3S8ZC42)
  (6R)-5,10-methylene-5,6,7,8-tetrahydrofolate + glycine + H2O = (6S)-5,6,7,8-tetrahydrofolate + L-serine [RHEA:15481]

Pathway: glycine biosynthesis (amino-acid biosynthesis) in Flaviflexus salsibiostraticola.
